Organism: Cucumis sativus
Source: MapMan bin assignment (MapMan store resource 536)

Genes assigned to this bin (1):
- csav3_1g000660

MapMan bin: RNA processing > organelle machinery > RNA homeostasis > ribonuclease activities > exoribonuclease (RNase J)
Identifier: 16.6.3.1.2
Parent bin: RNA processing > organelle machinery > RNA homeostasis > ribonuclease activities
